coenzyme A biosynthesis III (archaea) in Aureococcus anophagefferens
Subsystem of phaeogem Aureococcus anophagefferens, a genome-scale metabolic model of Aureococcus anophagefferens. It holds 3 reactions and 9 genes.

1. phosphopantothenate--cysteine ligase
   L-cysteine + CTP + (R)-4'-phosphopantothenate -> (R)-4'-phosphopantothenoyl-L-cysteine + diphosphate + CMP + H+  (cytosol)
   Genes: (EGB04861) or (EGB06494)

2. N-[(R)-4'-Phosphopantothenoyl]-L-cysteine carboxy-lyase
   H+ + (R)-4'-phosphopantothenoyl-L-cysteine -> 4'-phosphopantetheine + CO2  (cytosol)
   Genes: (EGB04584) or (EGB04861) or (EGB07199) or (EGB12696) or (EGB03265) or (EGB05930)

3. ATP:pantetheine-4'-phosphate adenylyltransferase
   H+ + 4'-phosphopantetheine + ATP -> 3'-dephospho-CoA + diphosphate  (cytosol)
   Genes: (EGB10468) or (EGB05290)